Organism: Micromonospora palomenae. Proteins placed by automatic annotation (unreviewed entries).

Sub-pathway: NH(3) and pyruvate from L-alanine
Step 1 of 1: alanine dehydrogenase (EC 1.4.1.1). Genes: FHX75_111749 (A0A561WXK3)
  L-alanine + NAD(+) + H2O = pyruvate + NH4(+) + NADH + H(+) [RHEA:18405]

Pathway: L-alanine degradation via dehydrogenase pathway (amino-acid degradation) in Micromonospora palomenae.
